Cobalamin transport and metabolism - Leishmania orientalis
KEGG pathway loi04980
Organism: Leishmania orientalis (Eukaryotes > Protists > Euglenozoa > Kinetoplasts)
Projected from a reference pathway through KEGG orthologs, so not all of it need apply to this organism.
Class: Organismal Systems > Digestive system

Interactions and regulation (reference wiring, genes placed by orthology):
  Key: -> activation, -| inhibition, => induced expression, =| repressed expression, --- binding, -+- dissociation, ..> indirect effect, -/- lost interaction, ... state change.
  Cobamide coenzyme -> LSCM4_04103
  Cobamide coenzyme --- LSCM4_08259
  LSCM4_08259 --- LSCM4_04103

Genes:
  LSCM4_06262 (92362120): 5-methyltetrahydrofolate--homocysteine methyltransferase [K00548; EC 2.1.1.13]
  LSCM4_04103 (92360026): methylmalonyl-CoA mutase [K01847; EC 5.4.99.2]
  LSCM4_08259 (92364063): GTPase [K07588; EC 3.6.5.-]
  LSCM4_01191 (92357187): LMBR1 domain-containing protein 1 [K14617]
  LSCM4_04469 (92360387): LMBR1 domain-containing protein 1 [K14617]
